One subsystem of EMBL GEMs Sulfitobacter pontiacus DSM 10014, a genome-scale metabolic model of Sulfitobacter pontiacus DSM 10014: 10 reactions and 11 genes.
The model file names no subsystems; reactions are grouped by the subsystem or pathway that their identifiers have in BiGG, VMH, KEGG or MetaCyc, so a group may be only a fragment of its pathway.

1. D-serine dehydrogenase
   NADP+ + D-Serine ⇌ 2-Aminomalonate semialdehyde + H+ + NADPH  (cytosol)
   Genes: AB1495_RS01540

2. L-serine dehydrogenase, EC 1.1.1.276
   NADP+ + L-Serine ⇌ 2-Aminomalonate semialdehyde + H+ + NADPH  (cytosol)
   Genes: AB1495_RS01540

3. Glycerate kinase, EC 2.7.1.31
   ATP + (R)-Glycerate → D-Glycerate 2-phosphate + ADP + H+  (cytosol)
   Genes: AB1495_RS16985

4. Phosphoglycerate dehydrogenase, EC 1.1.1.95
   3-Phospho-D-glycerate + NAD+ → 3-Phosphohydroxypyruvate + H+ + NADH  (cytosol)
   Genes: serA or AB1495_RS10270

5. Phosphoserine transaminase, EC 2.6.1.52
   3-Phosphohydroxypyruvate + L-Glutamate → 2-Oxoglutarate + O-Phospho-L-serine  (cytosol)
   Genes: AB1495_RS04210

6. Phosphoserine phosphatase (L-serine), EC 3.1.3.3
   H2O + O-Phospho-L-serine → Phosphate + L-Serine  (cytosol)
   Genes: serB

7. Glycine hydroxymethyltransferase, reversible, EC 2.1.2.1
   L-Serine + 5,6,7,8-Tetrahydrofolate ⇌ Glycine + H2O + 5,10-Methylenetetrahydrofolate  (cytosol)
   Genes: glyA

8. Glycine C-acetyltransferase, EC 2.3.1.37
   Acetyl-CoA + Glycine ⇌ L-2-Amino-3-oxobutanoate + CoA  (cytosol)
   Genes: AB1495_RS04225

9. L-serine deaminase, EC 4.3.1.19
   L-Serine → Ammonium + Pyruvate  (cytosol)
   Genes: AB1495_RS02310 or AB1495_RS11360

10. L-threonine dehydrogenase, EC 1.1.1.103
   NAD+ + L-Threonine → L-2-Amino-3-oxobutanoate + H+ + NADH  (cytosol)
   Genes: tdh

Subsystem: Glycine and Serine Metabolism